One subsystem of Path2Models BMID000000141280, a genome-scale metabolic model of Shewanella putrefaciens (strain CN-32 / ATCC BAA-453): 7 reactions and 8 genes.
The model assigns no subsystems; reactions are grouped by the KEGG pathway of their KEGG reaction, so a group may be only a fragment of its pathway. Arrows are two-way because the pipeline did not curate directions.

- H(+) + 4-maleylacetoacetate <-> homogentisate + dioxygen in the intracellular. Homogentisate:oxygen 1,2-oxidoreductase (decyclizing) (EC 1.13.11.5), encoded by Sputcn32_1671 or MetaCyc_GHAP_1715_MONOMER.
- H(+) + H2O + 2-phenylacetamide <-> H(+) + NH4(+) + phenylacetate in the intracellular. 2-phenylacetamide amidohydrolase (EC 3.5.1.4), encoded by Sputcn32_2761.
- H2O + acrylamide <-> acrylate + NH4(+) in the intracellular. R05551 (EC 3.5.1.4, 3.5.1.49), encoded by Sputcn32_2761 or MetaCyc_GHAP_2856_MONOMER.
- H(+) + 2 H2O + acrylonitrile <-> H(+) + acrylate + NH4(+) in the intracellular. Acrylonitrile aminohydrolase (EC 3.5.5.1, 3.5.5.5, 3.5.5.7), no gene assigned.
- 4-maleylacetoacetate <-> 4-fumarylacetoacetate(2-) in the intracellular. 4-Maleylacetoacetate cis-trans-isomerase (EC 5.2.1.2), encoded by MetaCyc_GHAP_1414_MONOMER.
- H2O + 4-fumarylacetoacetate(2-) <-> H(+) + acetoacetate + fumarate(2-) in the intracellular. 4-fumarylacetoacetate fumarylhydrolase (EC 3.7.1.2), encoded by Sputcn32_1389 or MetaCyc_GHAP_1338_MONOMER or MetaCyc_GHAP_1413_MONOMER.
- H2O + acrylonitrile <-> acrylamide in the intracellular. acrylamide hydro-lyase (EC 4.2.1.66, 4.2.1.84), no gene assigned.

Subsystem: Styrene degradation